Glycerophospholipid metabolism in Mycobacterium heckeshornense

Class: Membrane lipid metabolism. Proteins placed by automatic annotation (unreviewed entries).

Member: glycerol-3-phosphate dehydrogenase [NAD(P)(+)] (EC 1.1.1.94); glycerol-3-phosphate dehydrogenase (NAD(+)) (EC 1.1.1.8). Genes: gpsA2 (MHEC_41830, A0A2I3EGU0), gpsA (MHEC_34500, A0A7R7YTS2)
  sn-glycerol 3-phosphate + NAD(+) = dihydroxyacetone phosphate + NADH + H(+) [RHEA:11092]
  sn-glycerol 3-phosphate + NADP(+) = dihydroxyacetone phosphate + NADPH + H(+) [RHEA:11096]
